Hydrogen sulfide biosynthesis in Moellerella wisconsensis ATCC 35017

Class: Sulfur metabolism. Proteins placed by automatic annotation (unreviewed entries).

Sub-pathway: sulfite from sulfate
Step 1 of 3: sulfate adenylyltransferase (EC 2.7.7.4). Genes: cysN (M992_0012, A0A0N0IC72), cysD (M992_0013, A0A0N0ZAN7)
  sulfate + ATP + H(+) = adenosine 5'-phosphosulfate + diphosphate [RHEA:18133]
Step 2 of 3: adenylyl-sulfate kinase (EC 2.7.1.25). Genes: cysC (M992_0011, A0A0N0IC61)
  adenosine 5'-phosphosulfate + ATP = 3'-phosphoadenylyl sulfate + ADP + H(+) [RHEA:24152]
Step 3 of 3: phosphoadenylyl-sulfate reductase (thioredoxin) (EC 1.8.4.8). Genes: cysH (M992_0016, A0A0N0ZBU5)
  [thioredoxin]-disulfide + sulfite + adenosine 3',5'-bisphosphate + 2 H(+) = [thioredoxin]-dithiol + 3'-phosphoadenylyl sulfate [RHEA:11724]

Sub-pathway: hydrogen sulfide from sulfite (NADPH route)
Step 1 of 1: assimilatory sulfite reductase (NADPH) (EC 1.8.1.2). Genes: cysJ (M992_0018, A0A0N0Z9V1), cysI (M992_0017, A0A0N1KJ77)
  hydrogen sulfide + 3 NADP(+) + 3 H2O = sulfite + 3 NADPH + 4 H(+) [RHEA:13801]
